Spermidine biosynthesis

Organism: Quercus lobata
Source: Plant Reactome R-QLO-1119343; GO: spermidine biosynthetic process (GO:0008295)

Inferred computationally, by protein orthology, from the curated rice pathway; names of forms and residue numbers follow that pathway's proteins.

Parent pathway: Amine and polyamine biosynthesis

Steps in order:

Reaction 1: Adenosylmethionine decarboxylase
Equation: AdoMet => CO2 + dc-AdoMet
Location: cytosol
Catalyst: LOC115977307, adenosylmethionine decarboxylase activity (EC 4.1.1.50)
Where:
  AdoMet = S-adenosyl-L-methionine zwitterion
  dc-AdoMet = S-adenosylmethioninaminium
Followed by: step 2
Leads on, in another pathway, to: Spermine synthase (in Spermine biosynthesis)

Reaction 2: Spermidine synthase
Equation: Putrescine + dc-AdoMet => MTAD + SPM
Location: cytosol
Catalyst: spermidine synthase, spermidine synthase activity (EC 2.5.1.16)
Where:
  Putrescine = 1,4-butanediammonium
  MTAD = 5'-S-methyl-5'-thioadenosine
  SPM = spermidine(3+)
  spermidine synthase = any of SPDS3, LOC115965642
Follows, from another pathway: N-carbamoylputrescine amidase (in Putrescine biosynthesis II)

Participating genes (3): LOC115965642, LOC115977307, SPDS3